Vitamin B2 metabolism in Turicimonas muris YL45
Subsystem of AGORA2 Turicimonas muris YL45, a genome-scale metabolic model of Turicimonas muris YL45, version 2.01. It holds 8 reactions and 7 genes.

reaction | equation | compartment | EC | gene rule | PMID
3,4-Dihydroxy-2-butanone-4-phosphate synthase | D-ribulose 5-phosphate(2-) -> 3,4-dihydroxy-2-butanone 4-phosphate + Formate + H+ | cytosol | 4.1.99.12 | unknown gene and ADH67_RS11385 | -
riboflavin synthase | 4-(1-D-Ribitylamino)-5-aminouracil + 3,4-dihydroxy-2-butanone 4-phosphate -> 6,7-Dimethyl-8-(1-D-ribityl)lumazine + 2 H2O + phosphate | cytosol | 2.5.1.9 | ADH67_RS08095 | -
riboflavin synthase | 2 6,7-Dimethyl-8-(1-D-ribityl)lumazine -> 4-(1-D-Ribitylamino)-5-aminouracil + Riboflavin | cytosol | 2.5.1.9 | ADH67_RS08100 | -
Riboflavin Kinase | ATP + Riboflavin -> ADP + FMN + H+ | cytosol | 2.7.1.26 | ADH67_RS01060 and ADH67_RS01060 | -
FMN Adenylyltransferase | ATP + FMN + H+ -> FAD + Diphosphate | cytosol | 2.7.7.2 | ADH67_RS01060 and ADH67_RS01060 | -
diaminohydroxyphosphoribosylaminopyrimidine deaminase | 2,5-Diamino-6-hydroxy-4-(5-phosphoribosylamino)-pyrimidine + H2O + H+ -> 5-Amino-6-(5-phosphoribosylamino)uracil + Ammonium | cytosol | 3.5.4.26 | ADH67_RS08105 and ADH67_RS08105 | -
5-amino-6-(5-phosphoribosylamino)uracil reductase | 5-Amino-6-(5-phosphoribosylamino)uracil + H+ + NADPH -> 5-Amino-6-(5-phosphoribitylamino)uracil + NADP+ | cytosol | 1.1.1.193 | ADH67_RS08105 | -
GTP diphosphokinase | ATP + GTP -> AMP + Guanosine 3-diphosphate 5-triphosphate + H+ | cytosol | 2.7.6.5 | ADH67_RS00320 or ADH67_RS06850 | -